Regulon: Bostr.22157s0126 targets
Species: Boechera stricta
Database: PlantRegMap
Method: promoter scan with the factor's binding motif, no further support

Genes with the motif in their promoter (318):
Bostr.0124s0158 Bostr.0556s0095 Bostr.0556s0483 Bostr.0556s0558 Bostr.0556s0560 Bostr.0556s0639 Bostr.0556s0691 Bostr.0556s0745 Bostr.0556s0798 Bostr.0568s0050 Bostr.0568s0051 Bostr.0568s0062 Bostr.0568s0109 Bostr.0568s0392 Bostr.0568s0428 Bostr.0568s0448 Bostr.0597s0001 Bostr.10040s0037 Bostr.10040s0131 Bostr.10040s0272 Bostr.10040s0342 Bostr.10089s0023 Bostr.10089s0024 Bostr.10199s0113 Bostr.10273s0067
Bostr.10273s0147 Bostr.10273s0261 Bostr.10273s0470 Bostr.10689s0045 Bostr.10689s0065 Bostr.10689s0087 Bostr.10689s0107 Bostr.10689s0114 Bostr.11793s0014 Bostr.12645s0027 Bostr.12645s0041 Bostr.12659s0208 Bostr.12659s0213 Bostr.12659s0261 Bostr.12659s0263 Bostr.12659s0269 Bostr.12659s0415 Bostr.12659s0416 Bostr.13083s0038 Bostr.13129s0028 Bostr.13129s0132 Bostr.13129s0242 Bostr.13158s0036 Bostr.13158s0070 Bostr.13158s0089
Bostr.13158s0090 Bostr.13158s0224 Bostr.13158s0338 Bostr.13158s0339 Bostr.13174s0001 Bostr.13175s0052 Bostr.13189s0001 Bostr.13208s0023 Bostr.13208s0032 Bostr.13208s0033 Bostr.13208s0034 Bostr.13404s0023 Bostr.13671s0107 Bostr.13671s0157 Bostr.13671s0213 Bostr.13671s0251 Bostr.13671s0333 Bostr.13671s0460 Bostr.13944s0001 Bostr.13944s0002 Bostr.14268s0001 Bostr.14419s0047 Bostr.14547s0005 Bostr.14547s0006 Bostr.15654s0068
Bostr.15697s0074 Bostr.15697s0144 Bostr.15697s0381 Bostr.15697s0386 Bostr.15697s0427 Bostr.15774s0002 Bostr.15774s0012 Bostr.15774s0107 Bostr.15774s0191 Bostr.15774s0220 Bostr.15774s0301 Bostr.1739s0001 Bostr.1774s0039 Bostr.17775s0029 Bostr.18351s0092 Bostr.18351s0241 Bostr.18473s0007 Bostr.18473s0008 Bostr.18473s0198 Bostr.18473s0376 Bostr.19046s0012 Bostr.19046s0022 Bostr.19424s0002 Bostr.19424s0144 Bostr.19424s0418
Bostr.19424s0489 Bostr.19424s0652 Bostr.19424s0947 Bostr.19424s1041 Bostr.19424s1073 Bostr.19424s1081 Bostr.19424s1138 Bostr.20012s0002 Bostr.20055s0019 Bostr.20129s0047 Bostr.20129s0048 Bostr.20129s0084 Bostr.20129s0255 Bostr.20129s0311 Bostr.20129s0318 Bostr.20129s0405 Bostr.20129s0471 Bostr.2021s0100 Bostr.2021s0108 Bostr.20505s0019 Bostr.20505s0146 Bostr.20903s0001 Bostr.20903s0022 Bostr.20903s0052 Bostr.20903s0091
Bostr.20903s0101 Bostr.20903s0143 Bostr.20903s0159 Bostr.2128s0104 Bostr.21382s0001 Bostr.21419s0001 Bostr.21942s0005 Bostr.22252s0069 Bostr.22252s0130 Bostr.22252s0280 Bostr.22252s0335 Bostr.22252s0339 Bostr.23794s0247 Bostr.23794s0267 Bostr.23794s0365 Bostr.23794s0366 Bostr.23794s0471 Bostr.23794s0576 Bostr.2392s0004 Bostr.2392s0010 Bostr.24340s0013 Bostr.24399s0024 Bostr.24399s0076 Bostr.24513s0065 Bostr.24513s0128
Bostr.24513s0176 Bostr.25219s0029 Bostr.25219s0122 Bostr.25219s0124 Bostr.25219s0157 Bostr.25219s0297 Bostr.25219s0397 Bostr.25219s0468 Bostr.25219s0557 Bostr.25463s0110 Bostr.25463s0184 Bostr.25463s0309 Bostr.25463s0361 Bostr.25463s0381 Bostr.25463s0391 Bostr.25542s0011 Bostr.2570s0005 Bostr.2570s0092 Bostr.2570s0205 Bostr.2570s0292 Bostr.2570s0316 Bostr.2570s0346 Bostr.25993s0034 Bostr.25993s0251 Bostr.25993s0350
Bostr.25993s0421 Bostr.25993s0474 Bostr.25993s0603 Bostr.26326s0066 Bostr.26527s0240 Bostr.26527s0345 Bostr.26527s0387 Bostr.26527s0452 Bostr.26675s0100 Bostr.26675s0156 Bostr.26675s0164 Bostr.26675s0373 Bostr.26675s0410 Bostr.26675s0423 Bostr.26833s0224 Bostr.26833s0225 Bostr.26833s0240 Bostr.26833s0381 Bostr.26833s0479 Bostr.26833s0515 Bostr.26833s0742 Bostr.26833s0763 Bostr.26833s0920 Bostr.26833s0967 Bostr.26833s0976
Bostr.26833s0979 Bostr.26959s0008 Bostr.26959s0094 Bostr.26959s0171 Bostr.26959s0236 Bostr.26959s0314 Bostr.27895s0009 Bostr.27895s0139 Bostr.27895s0141 Bostr.27895s0164 Bostr.27991s0009 Bostr.28243s0008 Bostr.28625s0033 Bostr.28625s0194 Bostr.28625s0310 Bostr.28794s0019 Bostr.28794s0033 Bostr.29044s0075 Bostr.29044s0076 Bostr.29246s0007 Bostr.29246s0018 Bostr.29246s0033 Bostr.29514s0020 Bostr.29514s0021 Bostr.29514s0066
Bostr.29827s0139 Bostr.29827s0191 Bostr.29827s0273 Bostr.2983s0025 Bostr.2983s0053 Bostr.2983s0077 Bostr.2983s0080 Bostr.2983s0159 Bostr.2983s0177 Bostr.2983s0192 Bostr.30275s0056 Bostr.30275s0112 Bostr.30275s0184 Bostr.30275s0261 Bostr.30275s0287 Bostr.30275s0413 Bostr.30275s0429 Bostr.3148s0005 Bostr.3148s0006 Bostr.3148s0018 Bostr.3148s0037 Bostr.3148s0122 Bostr.3288s0025 Bostr.3288s0026 Bostr.3359s0042
Bostr.3359s0156 Bostr.3640s0038 Bostr.3640s0039 Bostr.3640s0155 Bostr.3751s0012 Bostr.3877s0005 Bostr.3979s0001 Bostr.4450s0001 Bostr.4485s0015 Bostr.4824s0006 Bostr.5022s0068 Bostr.5325s0105 Bostr.5763s0031 Bostr.5763s0082 Bostr.6251s0121 Bostr.6758s0010 Bostr.6758s0045 Bostr.6758s0059 Bostr.6864s0100 Bostr.6864s0109 Bostr.6864s0271 Bostr.6922s0001 Bostr.7128s0023 Bostr.7128s0236 Bostr.7128s0320
Bostr.7128s0482 Bostr.7128s0483 Bostr.7128s0526 Bostr.7128s0537 Bostr.7200s0026 Bostr.7200s0115 Bostr.7200s0171 Bostr.7200s0173 Bostr.7867s0103 Bostr.7867s0109 Bostr.7867s0124 Bostr.7867s0145 Bostr.7867s0172 Bostr.7867s0215 Bostr.7867s0286 Bostr.7867s0297 Bostr.7867s0414 Bostr.7867s0425 Bostr.7867s0452 Bostr.7867s0499 Bostr.7867s0500 Bostr.7867s0520 Bostr.7867s0547 Bostr.7867s0805 Bostr.7867s0989
Bostr.7867s1028 Bostr.7867s1060 Bostr.7867s1210 Bostr.7867s1225 Bostr.7867s1398 Bostr.7867s1523 Bostr.7902s0001 Bostr.8169s0017 Bostr.8169s0049 Bostr.8169s0058 Bostr.8819s0026 Bostr.8819s0048 Bostr.8819s0092 Bostr.9345s0013 Bostr.9345s0068 Bostr.9638s0004 Bostr.9638s0017 Bostr.9638s0072
